Phospholipid metabolism in Nocardia ignorata

Class: Lipid metabolism. Proteins placed by automatic annotation (unreviewed entries).

Other members. Genes: DFR75_104209 (A0A4R6PID7), DFR75_101689 (A0A4R6PVW4)
